Organism: Glycine max
Source: MapMan bin assignment (MapMan store resource 533)

Genes assigned to this bin (2):
- LOC100796648 (actin-related protein 2)
- LOC100803980 (actin-related protein 2)

MapMan bin: Cytoskeleton organisation > microfilament network > actin polymerisation > Arp2/3 actin polymerization initiation complex > component Arp2
Identifier: 20.2.2.1.1
Parent bin: Cytoskeleton organisation > microfilament network > actin polymerisation > Arp2/3 actin polymerization initiation complex
